Organism: Lederbergia lenta. Proteins placed by automatic annotation (unreviewed entries).

Sub-pathway: N(2)-acetyl-L-ornithine from L-glutamate
Step 1 of 4: amino-acid N-acetyltransferase (EC 2.3.1.1); glutamate N-acetyltransferase (EC 2.3.1.35). Genes: argJ (NCTC4824_02386, A0A2X4WLA7)
  L-glutamate + acetyl-CoA = N-acetyl-L-glutamate + CoA + H(+) [RHEA:24292]
  N(2)-acetyl-L-ornithine + L-glutamate = N-acetyl-L-glutamate + L-ornithine [RHEA:15349]
Step 2 of 4: acetylglutamate kinase (EC 2.7.2.8). Genes: argB (NCTC4824_02385, A0A2X4WPA6)
  N-acetyl-L-glutamate + ATP = N-acetyl-L-glutamyl 5-phosphate + ADP [RHEA:14629]
Step 3 of 4: N-acetyl-gamma-glutamyl-phosphate reductase (EC 1.2.1.38). Genes: argC (NCTC4824_02387, A0A2X4ZGA3)
  N-acetyl-L-glutamate 5-semialdehyde + phosphate + NADP(+) = N-acetyl-L-glutamyl 5-phosphate + NADPH + H(+) [RHEA:21588]
Step 4 of 4: acetylornithine transaminase (EC 2.6.1.11). Genes: argD (NCTC4824_02384, A0A2X4W5J5)
  N(2)-acetyl-L-ornithine + 2-oxoglutarate = N-acetyl-L-glutamate 5-semialdehyde + L-glutamate [RHEA:18049]

Sub-pathway: carbamoyl phosphate from bicarbonate
Step 1 of 1: carbamoyl-phosphate synthase (glutamine-hydrolyzing) (EC 6.3.5.5). Genes: carA (NCTC4824_02727, A0A2X4W747)
  hydrogencarbonate + L-glutamine + 2 ATP + H2O = carbamoyl phosphate + L-glutamate + 2 ADP + phosphate + 2 H(+) [RHEA:18633]
  L-glutamine + H2O = L-glutamate + NH4(+) [RHEA:15889]
Step 1 of 1: carbamoyl-phosphate synthase (glutamine-hydrolyzing) (EC 6.3.5.5); carbamoyl-phosphate synthase (ammonia) (EC 6.3.4.16). Genes: pyrAB (NCTC4824_02726, A0A2X4W8E9)
  hydrogencarbonate + L-glutamine + 2 ATP + H2O = carbamoyl phosphate + L-glutamate + 2 ADP + phosphate + 2 H(+) [RHEA:18633]
  hydrogencarbonate + NH4(+) + 2 ATP = carbamoyl phosphate + 2 ADP + phosphate + 2 H(+) [RHEA:18029]

Sub-pathway: L-arginine from L-ornithine and carbamoyl phosphate
Step 2 of 3: argininosuccinate synthase (EC 6.3.4.5). Genes: argG (NCTC4824_01376, A0A2X4VVW2)
  L-citrulline + L-aspartate + ATP = 2-(N(omega)-L-arginino)succinate + AMP + diphosphate + H(+) [RHEA:10932]
Step 3 of 3: argininosuccinate lyase (EC 4.3.2.1). Genes: argH (NCTC4824_01377, A0A2X4Z2S4)
  2-(N(omega)-L-arginino)succinate = fumarate + L-arginine [RHEA:24020]

Not placed at a step:
Other members. Genes: argR (NCTC4824_01769, A0A2X4VWH2)

Pathway: L-arginine biosynthesis (amino-acid biosynthesis) in Lederbergia lenta.
